One subsystem of Gut microbiome atlas model msp_0658, a genome-scale metabolic model of unclassified Bacteroides (metagenomic species pangenome msp_0658): 17 reactions.
The model file names no subsystems; reactions are grouped by the subsystem or pathway that their identifiers have in BiGG, VMH, KEGG or MetaCyc, so a group may be only a fragment of its pathway.

1. Acetate:CoA ligase (AMP-forming), EC 6.2.1.1
   ATP + CoA + Acetate + H+ => PPi + AMP + Acetyl-CoA  (cytosol)

2. ATP:oxaloacetate carboxy-lyase (transphosphorylating), EC 4.1.1.49
   ATP + Oxaloacetate + H+ => ADP + CO2 + Phosphoenolpyruvate  (cytosol)

3. ATP:pyruvate O2-phosphotransferase, EC 2.7.1.40
   ADP + Phosphoenolpyruvate => ATP + Pyruvate  (cytosol)

4. pyruvate:thiamin diphosphate acetaldehydetransferase, EC 1.2.4.1, 2.2.1.6, 4.1.1.1
   Pyruvate + TPP + H+ => CO2 + 2-Hydroxyethyl-ThPP  (cytosol)

5. pyruvate:ferredoxin 2-oxidoreductase (CoA-acetylating), EC 1.2.7.1
   CoA + Pyruvate + 2 Oxidizedferredoxin => CO2 + Acetyl-CoA + 2 H+ + 2 Reducedferredoxin  (cytosol)

6. 2-Phospho-D-glycerate hydro-lyase, EC 4.2.1.11
   2-Phospho-D-glycerate <=> H2O + Phosphoenolpyruvate  (cytosol)

7. alpha-D-Glucose 1-phosphate 1,6-phosphomutase, EC 5.4.2.2, 5.4.2.5
   Glucose-1-phosphate <=> D-glucose-6-phosphate  (cytosol)

8. alpha-D-Glucose 6-phosphate ketol-isomerase, EC 5.1.3.15, 5.3.1.9
   D-glucose-6-phosphate <=> beta-D-Glucose 6-phosphate  (cytosol)

9. beta-D-Glucose 6-phosphate ketol-isomerase, EC 5.3.1.9
   beta-D-Glucose 6-phosphate <=> D-fructose-6-phosphate  (cytosol)

10. D-Glyceraldehyde-3-phosphate ketol-isomerase, EC 5.3.1.1
   Glyceraldehyde3-phosphate <=> Glycerone-phosphate  (cytosol)

11. D-Glyceraldehyde-3-phosphate:NAD+ oxidoreductase(phosphorylating), EC 1.2.1.12, 1.2.1.13, 1.2.1.59
   NAD + Phosphate + Glyceraldehyde3-phosphate <=> NADH + 1,3-Bisphospho-D-glycerate  (cytosol)

12. ATP:3-phospho-D-glycerate 1-phosphotransferase, EC 2.7.2.3
   ADP + 1,3-Bisphospho-D-glycerate => ATP + H+ + 3-Phosphoglycerate  (cytosol)

13. 2-Phospho-D-glycerate 2,3-phosphomutase, EC 5.4.2.1, 5.4.2.4
   2-Phospho-D-glycerate <=> 3-Phosphoglycerate  (cytosol)

14. alpha-D-Glucose 1-epimerase, EC 5.1.3.3
   D-Glucose <=> beta-D-Glucose  (cytosol)

15. ATP:D-glucose 6-phosphotransferase, EC 2.7.1.1, 2.7.1.2
   ATP + beta-D-Glucose => ADP + beta-D-Glucose 6-phosphate  (cytosol)

16. alcohol dehydrogenase, forward rxn (ethanol -> acetaldehyde), EC 1.1.99.8, 1.1.1.1
   Pyrroloquinoline-quinone + Ethanol => Acetaldehyde + PQQH2  (cytosol)

17. Protein-N(pai)-phosphohistidine:sugar N(pai)-phosphotransferase, EC 2.7.1.69
   D-Glucose + H+ + Protein N-pros-phosphohistidine => D-glucose-6-phosphate + Protein histidine  (cytosol)

Subsystem: Glycolysis / Gluconeogenesis